MapMan bin: Cell wall organisation > pectin > rhamnogalacturonan I > biosynthesis
Species: Schrenkiella parvula
Database: MapMan bin assignment (PLAZA 5.0)
Identifier: 21.3.2.1
Parent bin: Cell wall organisation > pectin > rhamnogalacturonan I
Child terms with annotated genes: Cell wall organisation > pectin > rhamnogalacturonan I > biosynthesis > rhamnosyltransferase (4); Cell wall organisation > pectin > rhamnogalacturonan I > biosynthesis > 1,5-alpha-arabinosyltransferase (1); Cell wall organisation > pectin > rhamnogalacturonan I > biosynthesis > beta-1,4-galactosyltransferase (3)

Cell wall organisation > pectin > rhamnogalacturonan I > biosynthesis > rhamnosyltransferase (4):
Sp1g12380, Sp2g14210, Sp3g01320, Sp6g28380

Cell wall organisation > pectin > rhamnogalacturonan I > biosynthesis > 1,5-alpha-arabinosyltransferase (1):
- Sp2g09750

Cell wall organisation > pectin > rhamnogalacturonan I > biosynthesis > beta-1,4-galactosyltransferase (3):
Sp2g09480, Sp7g18600, Sp4g15910
